Organism: Candidatus Contendobacter odensis Run_B_J11. Proteins placed by automatic annotation (unreviewed entries).

Member: anhydro-N-acetylmuramic acid kinase (EC 2.7.1.170). Genes: anmK (BN874_200104, A0A7U7GAU2)
  1,6-anhydro-N-acetyl-beta-muramate + ATP + H2O = N-acetyl-D-muramate 6-phosphate + ADP + H(+) [RHEA:24952]
Member: UDP-N-acetylmuramate L-alanyl-gamma-D-glutamyl-meso-2,6-diaminoheptanedioate ligase (EC 6.3.2.45). Genes: mpl (BN874_610042, A0A7U7GF99)
  UDP-N-acetyl-alpha-D-muramate + L-alanyl-gamma-D-glutamyl-meso-2,6-diaminopimelate + ATP = UDP-N-acetyl-alpha-D-muramoyl-L-alanyl-gamma-D-glutamyl-meso-2,6-diaminopimelate + ADP + phosphate + H(+) [RHEA:29563]

Pathway: peptidoglycan recycling (cell wall biogenesis) in Candidatus Contendobacter odensis Run_B_J11.
